A KEGG organism pathway
Organism: Rufibacter tibetensis (Prokaryotes > Bacteria > Bacteroidota > Rufibacter)
Derived from the reference map by orthology, which does not show that the pathway is active here.

Reaction sequence 1 (genes listed for only part of it):
1) Acetyl-CoA => Pyruvate. Reaction R01196 or R10866. No gene is listed for this step.
2) Pyruvate => Phosphoenolpyruvate. Reaction R00199 or R00206. No gene is listed for this step.
3) Phosphoenolpyruvate => Oxaloacetate. Orthophosphate + Oxaloacetate <=> H2O + Phosphoenolpyruvate + CO2 (R00345, EC 4.1.1.31). Catalysed by phosphoenolpyruvate carboxylase: DC20_15225.
4) Oxaloacetate => (S)-Malate. (S)-Malate + NAD+ <=> Oxaloacetate + NADH + H+ (R00342, EC 1.1.1.37). Catalysed by malate dehydrogenase: DC20_02625.
5) (S)-Malate <=> Fumarate. (S)-Malate <=> Fumarate + H2O (R01082, EC 4.2.1.2). Catalysed by fumarate hydratase, class II: fumC (DC20_08600).
6) Fumarate <=> Succinate. Quinone + Succinate <=> Hydroquinone + Fumarate (R02164, EC 1.3.5.1). Catalysed by succinate dehydrogenase flavoprotein subunit: sdhA (DC20_01275); succinate dehydrogenase iron-sulfur subunit: DC20_01280; succinate dehydrogenase cytochrome b subunit: DC20_01270.
7) Succinate => Succinyl-CoA. ATP + Succinate + CoA <=> ADP + Orthophosphate + Succinyl-CoA (R00405, EC 6.2.1.5). Catalysed by succinyl-CoA synthetase alpha subunit: DC20_04965; succinyl-CoA synthetase beta subunit: sucC (DC20_15580).
8) Succinyl-CoA => 2-Oxoglutarate. Reaction R01197. No gene is listed for this step.
9) 2-Oxoglutarate => Isocitrate. Isocitrate + NADP+ <=> 2-Oxoglutarate + CO2 + NADPH + H+ (R00267, EC 1.1.1.42). Catalysed by isocitrate dehydrogenase: DC20_05090.
10) Isocitrate => cis-Aconitate. Isocitrate <=> cis-Aconitate + H2O (R01900, EC 4.2.1.3). Catalysed by aconitate hydratase A / 2-methylisocitrate dehydratase: DC20_00995.
11) cis-Aconitate => Citrate. Citrate <=> cis-Aconitate + H2O (R01325, EC 4.2.1.3). Catalysed by aconitate hydratase A / 2-methylisocitrate dehydratase: DC20_00995.
12) Citrate => (3S)-Citryl-CoA. Reaction R01322. No gene is listed for this step.
13) (3S)-Citryl-CoA => Oxaloacetate + Acetyl-CoA. Reaction R00354. No gene is listed for this step.

Further reactions:
Acetyl-CoA => Malonyl-CoA. ATP + Acetyl-CoA + HCO3- <=> ADP + Orthophosphate + Malonyl-CoA (R00742, EC 6.4.1.2). Catalysed by acetyl-CoA carboxylase, biotin carboxylase subunit: DC20_16355; acetyl-CoA carboxylase carboxyl transferase subunit alpha: DC20_17600; acetyl-CoA carboxylase carboxyl transferase subunit beta: DC20_04125; acetyl-CoA carboxylase biotin carboxyl carrier protein: DC20_16360.
(S)-Methylmalonyl-CoA => (R)-Methylmalonyl-CoA. (R)-Methylmalonyl-CoA <=> (S)-Methylmalonyl-CoA (R02765, EC 5.1.99.1). Catalysed by methylmalonyl-CoA/ethylmalonyl-CoA epimerase: DC20_13790.
(R)-Methylmalonyl-CoA <=> Succinyl-CoA (R00833, EC 5.4.99.2). Catalysed by methylmalonyl-CoA mutase: DC20_03035, DC20_03040.
Acetoacetyl-CoA => Acetyl-CoA. 2 Acetyl-CoA <=> CoA + Acetoacetyl-CoA (R00238, EC 2.3.1.9). Catalysed by acetyl-CoA C-acetyltransferase: DC20_21000.
10-Formyltetrahydrofolate => 5,10-Methenyltetrahydrofolate. 5,10-Methenyltetrahydrofolate + H2O <=> 10-Formyltetrahydrofolate + H+ (R01655, EC 3.5.4.9). Catalysed by methylenetetrahydrofolate dehydrogenase (NADP+) / methenyltetrahydrofolate cyclohydrolase: DC20_17135.
5,10-Methenyltetrahydrofolate => 5,10-Methylenetetrahydrofolate. 5,10-Methylenetetrahydrofolate + NADP+ <=> 5,10-Methenyltetrahydrofolate + NADPH (R01220, EC 1.5.1.5). Catalysed by methylenetetrahydrofolate dehydrogenase (NADP+) / methenyltetrahydrofolate cyclohydrolase: DC20_17135.
5,10-Methylenetetrahydrofolate => 5-Methyltetrahydrofolate. 5-Methyltetrahydrofolate + NAD+ <=> 5,10-Methylenetetrahydrofolate + NADH + H+ (R07168, EC 1.5.1.54). Catalysed by methylenetetrahydrofolate reductase (NADH): DC20_04790.
Acetate => Acetyl-CoA. ATP + Acetate + CoA <=> AMP + Diphosphate + Acetyl-CoA (R00235, EC 6.2.1.1). Catalysed by acetyl-CoA synthetase: DC20_03355.

This pathway is Carbon fixation pathways in prokaryotes - Rufibacter tibetensis.
KEGG pathway rti00720
Class: Metabolism > Energy metabolism

Carbon fixation is an important pathway for autotrophs living in various environments. Plants and cyanobacteria fix CO2 as organic compounds using solar energy mainly by the reductive pentose phosphate cycle (also called Calvin cycle, Calvin-Benson cycle, or Calvin-Benson-Bassham cycle). There are, at least, five additional carbon fixation pathways known to exist in autotrophic bacteria and archaea, which differ in reducing compounds, energy source, and oxygen sensitivity of enzymes. (i) The reductive citric acid cycle (Arnon-Buchanan cycle) is found in microaerophiles and anaerobes, such as green sulfur bacteria. In one complete turn of this cycle, four molecules of CO2 are fixed by the enzymes that are sensitive to oxygen, resulting in the production of one molecule of oxaloacetate, which is itself an intermediate of the cycle. (ii) The reductive acetyl-CoA pathway (Wood-Ljungdahl pathway) is found in strictly anaerobic bacteria and archaea (Proteobacteria, Planctomycetes, Spirochaetes, and Euryarchaeota), some of which are methane-forming. A bifunctional enzyme, carbon monoxide dehydrogenase/acetyl-CoA synthase, catalyzes the reactions from CO2 to CO and from CO2 to a methyl group, and then to generate acetyl-CoA. (iii) The 3-hydroxypropionate bicycle is found in some green non-sulphur bacteria of the family Chloroflexaceae. In one complete turn of this bicycle, three molecules of bicarbonate are converted into one molecule of pyruvate. In addition, this bicycle provides the secondary benefit of useful intermediates for biosynthesis: acetyl-CoA, glyoxylate, and succinyl-CoA. (iv) The hydroxypropionate-hydroxybutyrate cycle is found in aerobic Crenarchaeota, Acidianus, Metallosphaera, and Sulfolobales. Some of the intermediates and the carboxylation reactions are the same as in the 3-hydroxypropionate bicycle. One complete turn of this cycle generates two molecules of acetyl-CoA, one of which is reutilized in the the cycle and the other is removed for cell material biosynthesis. (v) The dicarboxylate-hydroxybutyrate cycle was named after its intermediates: succinate (a kind of dicarboxylate) and hydroxybutyrate. This cycle has been found only in Ignicoccus hospitals, a strictly anaerobic hyperthermophilic archaea. Recent genome study suggests that this cycle may exist in Desulfurococcales (to which Ignicoccus belongs) and Thermoproteales (a taxon close to the origin of archaea). The first half of the cycle, from acetyl-CoA to succinate-CoA, corresponds to the reductive citric acid cycle and the latter half of the cycle, from succinate-CoA to two molecules of acetyl-CoA, corresponds to the hydroxypropionate-hydroxybutyrate cycle.
